# Exopolysaccharide biosynthesis - Cellulophaga baltica NN016038
KEGG pathway cbal00543
Organism: Cellulophaga baltica NN016038 (Prokaryotes > Bacteria > Bacteroidota > Cellulophaga)
Projected from a reference pathway through KEGG orthologs, so not all of it need apply to this organism.
Class: Metabolism > Glycan biosynthesis and metabolism

Genes:
* M667_03505: glycosyl transferase family 1 [K03208]
* M667_03535: hypothetical protein [K03818; EC 2.3.1.-]
* M667_12280: acyltransferase [K19294]
* M667_16990: glycosyl transferase family 2 [K11936; EC 2.4.1.-]
* M667_17025: serine acetyltransferase [K00640; EC 2.3.1.30]
